A KEGG organism pathway
Organism: Lactobacillus johnsonii DPC 6026 (Prokaryotes > Bacteria > Bacilli > Lactobacillus)
Genes are placed on KEGG's reference pathway by orthology. The organism may not use every step.

Reactions
1-Acyl-sn-glycerol 3-phosphate => Phosphatidate. Phosphatidate + CoA <=> 1-Acyl-sn-glycerol 3-phosphate + Acyl-CoA (R02241, EC 2.3.1.51). Catalysed by 1-acyl-sn-glycerol-3-phosphate acyltransferase: LJP_0727c.
Acyl phosphate + sn-Glycerol 3-phosphate => 1-Acyl-sn-glycerol 3-phosphate. Acyl phosphate + sn-Glycerol 3-phosphate <=> 1-Acyl-sn-glycerol 3-phosphate + Orthophosphate (R12241, EC 2.3.1.275). Catalysed by acyl phosphate:glycerol-3-phosphate acyltransferase: LJP_0991, LJP_0179.
1,2-Diacyl-sn-glycerol => Phosphatidate. ATP + 1,2-Diacyl-sn-glycerol <=> ADP + Phosphatidate (R02240, EC 2.7.1.107). Catalysed by diacylglycerol kinase (ATP): LJP_1465c.
Diglucosyldiacylglycerol => Glycerophosphoglycoglycerolipid. Phosphatidylglycerol + Diglucosyldiacylglycerol <=> 1,2-Diacyl-sn-glycerol + Glycerophosphoglycoglycerolipid (R05081, EC 2.7.8.20). Catalysed by lipoteichoic acid synthase: LJP_1527c, LJP_1232.
Digalactosyl-diacylglycerol => 1,2-Diacyl-3-beta-D-galactosyl-sn-glycerol. Digalactosyl-diacylglycerol + H2O <=> 1,2-Diacyl-3-beta-D-galactosyl-sn-glycerol + D-Galactose (R04470, EC 3.2.1.22). Catalysed by alpha-galactosidase: LJP_0270.
1,2-Diacyl-sn-glycerol => 1,2-Diacyl-3-alpha-D-glucosyl-sn-glycerol. UDP-glucose + 1,2-Diacyl-sn-glycerol <=> UDP + 1,2-Diacyl-3-alpha-D-glucosyl-sn-glycerol (R10850, EC 2.4.1.337). Catalysed by 1,2-diacylglycerol 3-alpha-glucosyltransferase: LJP_1530c.
alpha-Kojibiosyldiacylglycerol => Glycerophosphoglycoglycerolipid. Phosphatidylglycerol + alpha-Kojibiosyldiacylglycerol <=> 1,2-Diacyl-sn-glycerol + Glycerophosphoglycoglycerolipid (R10849, EC 2.7.8.20). Catalysed by lipoteichoic acid synthase: LJP_1527c, LJP_1232.
D-Glycerate => 2-Phospho-D-glycerate. D-Glycerate + ATP <=> 2-Phospho-D-glycerate + ADP (R08572, EC 2.7.1.165). Catalysed by glycerate 2-kinase: LJP_0916.
Acyl-[acyl-carrier protein] => Acyl phosphate. Acyl-[acyl-carrier protein] + Orthophosphate <=> Acyl phosphate + Acyl-carrier protein (R12240, EC 2.3.1.274). Catalysed by phosphate acyltransferase: LJP_0691.

Name of this pathway: Glycerolipid metabolism - Lactobacillus johnsonii DPC 6026
KEGG pathway ljh00561
Class: Metabolism > Lipid metabolism
